Protoporphyrin-IX biosynthesis in Botrytis galanthina

Class: Porphyrin-containing compound metabolism. Proteins placed by automatic annotation (unreviewed entries).

Sub-pathway: 5-aminolevulinate from glycine
Step 1 of 1: 5-aminolevulinate synthase (EC 2.3.1.37). Genes: BGAL_0272g00140 (A0A4S8QWR2)
  succinyl-CoA + glycine + H(+) = 5-aminolevulinate + CO2 + CoA [RHEA:12921]

Sub-pathway: coproporphyrinogen-III from 5-aminolevulinate
Step 1 of 4: porphobilinogen synthase (EC 4.2.1.24). Genes: BGAL_0187g00020 (A0A4S8QZI1)
  2 5-aminolevulinate = porphobilinogen + 2 H2O + H(+) [RHEA:24064]
Step 2 of 4: hydroxymethylbilane synthase (EC 2.5.1.61). Genes: BGAL_0012g00310 (A0A4S8RBT0)
  4 porphobilinogen + H2O = hydroxymethylbilane + 4 NH4(+) [RHEA:13185]
Step 4 of 4: uroporphyrinogen decarboxylase (EC 4.1.1.37). Genes: BGAL_0188g00120 (A0A4V4HUJ0)
  uroporphyrinogen III + 4 H(+) = coproporphyrinogen III + 4 CO2 [RHEA:19865]
  uroporphyrinogen I + 4 H(+) = coproporphyrinogen I + 4 CO2 [RHEA:31239]

Sub-pathway: protoporphyrin-IX from protoporphyrinogen-IX
Step 1 of 1: protoporphyrinogen oxidase (EC 1.3.3.4). Genes: BGAL_0129g00160 (A0A4S8QZP6)
  protoporphyrinogen IX + 3 O2 = protoporphyrin IX + 3 H2O2 [RHEA:25576]

Not placed at a step:
Other members. Genes: BGAL_0290g00140 (A0A4S8QRU9), BGAL_0178g00100 (A0A4S8QWS2)
